Rhizopus microsporus ATCC11559 v2.0 (Rhimi59_2)
===============================================

Carbohydrate-active enzymes of this genome, by CAZy family (JGI protein ids).
Taxonomy ID: 58291
Lineage: cellular organisms; Eukaryota; Opisthokonta; Fungi; Fungi incertae sedis; Mucoromycota; Mucoromycotina; Mucoromycetes; Mucorales; Mucorineae; Rhizopodaceae; Rhizopus
PMID: 40268918
Glycoside Hydrolases (GH) in 99 proteins; GlycosylTransferases (GT) in 119 proteins; Polysaccharide Lyases (PL) in 5 proteins; Carbohydrate Esterases (CE) in 25 proteins; Auxiliary Activitys (AA) in 14 proteins; Carbohydrate-Binding Modules (CBM) in 32 proteins

GH3
  1880847
  1882134
  1899842
  1919187
  1921178
GH5
  1910894
  1915328
  1874476
  1925060
  1896662
GH8
  1906928
  1969497
GH9
  1825602
  1927887
  1893912
GH13
  1893466
GH13+GH133
  1899256
GH15
  1906080
  1901863
GH16
  1872838
  1893029
  1927076
  1920987
  1918491
  1902290
  1905592
  1912814
GH17
  1908798
  1917649
  1917639
GH18
  1925495
  1875126
  1917235
  1908254
  1804001
  1895075
GH18+CBM19
  1887167
  1880859
  1921393
GH18+CBM5
  1921682
GH18+CBM5+CBM5
  1902340
GH20
  1884497
  1956644
  1875852
  1887584
GH27
  1924015
GH28
  1910700
  1891372
  1891340
  1916032
  1826850
  1830664
GH31
  1867968
  1906884
  1962082
GH35
  1919688
GH36
  1876448
  1684866
  1893267
  1904094
GH37
  1895743
  1889900
  1575756
GH38
  1917439
  1890595
GH45
  1900547
  1900214
GH46
  1965249
  1896047
GH47
  1110140
  1880378
  1878239
  1900216
  1819264
  1908178
  1912142
GH63
  1919382
GH72+CBM43
  1903436
GH81
  1882532
GH125
  1808553
  1871611
GH134
  2019117
  1912423
  1917831
  1912238
GH152
  1906187
  1921452
  1901872
  1272294
GHnc
  1927293
  1948800
  1911334
  1912498
GT1
  1882884
  1906791
  1913036
  1943570
  1873652
  1909965
  1916437
  1886590
  1792407
  1828600
  1894866
GT2
  1911606
  1880361
  1909204
  1967383
  1834788
  1959226
  1926075
  1923582
  1902601
  1921545
  1826265
  1905786
  1920928
  1837354
  1915944
  1310607
  1910767
  1919040
  1895160
  1917820
  1958420
  1914348
  1623592
  1947375
  1919180
  1905487
  1888473
GT3
  1905680
  1926513
GT4
  1816205
  1912467
  1913636
  1919013
  1895213
GT8
  1892152
  1874754
GT8+GT64
  1910463
  1881263
GT10
  1876105
GT15
  1922119
  1926493
  1900992
  1893172
  1877889
  1903692
  1872865
  1941914
  1822438
  1843339
  1878198
GT20
  1878795
  1805398
  1905212
  1874422
  1895320
  1899019
  1886598
GT21
  1896827
GT22
  1874879
  1893422
  1886533
  1882547
GT24
  1926326
GT31
  1950039
  1897924
GT31+GT32
  1892715
GT33
  1918081
GT34
  1955345
GT35
  1927148
  1890537
GT39
  1839308
  1900133
  1883574
  1919329
  1900808
  1881476
GT41
  1886528
GT47
  1923414
GT48
  1886499
  1884480
GT49
  1897516
  1922562
  1889110
  1913749
  1921564
  1965243
  1922645
GT50
  1798690
GT57
  1968126
  1858361
GT58
  1904746
GT59
  1917132
GT62
  1835664
  1894132
GT66
  1897263
GT71
  1894430
  1812027
  1907428
GT76
  1885359
GT77
  1921118
  1874767
  2001281
GT139
  1953146
GTnc
  1873399
  1879725
PL8
  1877833
PL14
  1890748
  1947315
  1900210
PL38
  1895234
CE4
  1889948
  1874495
  1896234
  1961402
  1979129
  1889934
  1883172
  1892278
  1877113
  1926015
  1884914
  1960930
  1848570
  1895918
  1926677
  1928006
  1842662
  1916579
CE8
  1883581
  1864426
CE9
  1895861
CEnc
  1920584
  1906384
  1925575
CEnc+CBM108
  1914322
AA1
  1900340
  1830776
  1873456
  1927658
AA2
  1857806
  1051606
  1891355
AA3
  1917732
  1908429
AA5
  1919291
  1873035
AA6
  1881200
  1859661
AA12
  1906988
CBM1+GH45
  1873054
  1477976
  1873061
CBM12
  1891738
CBM13
  1897651
  1873720
  1914910
  1926796
  1909358
  1893285
  1927308
  1882507
  1883607
CBM13+CBM13+CBM13
  1947335
  1960501
CBM21
  1887235
  1798639
  1899824
  1919262
CBM21+GH15
  1902781
CBM48
  1804740
CBM48+GH13
  1878416
CBM50
  1873212
  1886175
  1899568